KEGG_3'(2'),_5'-BISPHOSPHATE_NUCLEOTIDASE
Populus trichocarpa, PlantGSEA

3'(2'), 5'-bisphosphate nucleotidase

Genes (6):
Potri.004G033200, Potri.004G036400, Potri.005G063900, Potri.007G105100, Potri.011G044900, Potri.011G124700
